MapMan bin: Polyamine metabolism > putrescine biosynthesis > plastidial/nuclear pathway > N-carbamoylputrescine amidohydrolase
Species: Glycine max
Database: MapMan bin assignment (PLAZA 5.0)
Identifier: 8.1.1.3
Parent bin: Polyamine metabolism > putrescine biosynthesis > plastidial/nuclear pathway

Genes assigned to this bin (3):
- LOC100785492 (N-carbamoylputrescine amidase)
- LOC100786744 (beta-xylosidase/alpha-L-arabinofuranosidase 2)
- LOC100812549 (N-carbamoylputrescine amidase)
